Organism: Erigeron canadensis
Source: MapMan bin assignment (PLAZA 5.0)

Subgroup 1 (7):
ECA238G4294, ECA238G4591, ECA238G3101, ECA238G2122, ECA234G1241, ECA238G4410, ECA238G4252

MapMan bin: Secondary metabolism > phenolics > flavonoid biosynthesis > chalcones > chalcone synthase activity
Identifier: 9.2.2.2.1
Parent bin: Secondary metabolism > phenolics > flavonoid biosynthesis > chalcones
Child terms with annotated genes: Secondary metabolism > phenolics > flavonoid biosynthesis > chalcones > chalcone synthase activity > chalcone synthase (CHS) (7)
